EMBL GEMs Orrella dioscoreae: Transport, Outer Membrane Porin
Organism: Orrella dioscoreae
88 reactions and 4 genes.
The model file names no subsystems; reactions are grouped by the subsystem or pathway that their identifiers have in BiGG, VMH, KEGG or MetaCyc, so a group may be only a fragment of its pathway.

1. 23cAMP transport via diffusion (extracellular to periplasm) (23CAMPtex)
   2',3'-Cyclic AMP [extracellular space] <=> 2',3'-Cyclic AMP [periplasm]

2. 23cCMP transport via diffusion (extracellular to periplasm) (23CCMPtex)
   2',3'-Cyclic CMP [extracellular space] <=> 2',3'-Cyclic CMP [periplasm]

3. 23cGMP transport via diffusion (extracellular to periplasm) (23CGMPtex)
   2',3'-Cyclic GMP [extracellular space] <=> 2',3'-Cyclic GMP [periplasm]

4. 23cUMP transport via diffusion (extracellular to periplasm) (23CUMPtex)
   2',3'-Cyclic UMP [extracellular space] <=> 2',3'-Cyclic UMP [periplasm]

5. Acetate transport via diffusion (extracellular to periplasm) (ACtex)
   Acetate [extracellular space] <=> Acetate [periplasm]
   Genes: WP_067752214.1 or WP_067752343.1

6. Adenine transport via diffusion (extracellular to periplasm) (ADEtex)
   Adenine [extracellular space] <=> Adenine [periplasm]

7. L-alanine transport via diffusion (extracellular to periplasm) (ALAtex)
   L-Alanine [extracellular space] <=> L-Alanine [periplasm]

8. L-arginine transport via diffusion (extracellular to periplasm) (ARGtex)
   L-Arginine [extracellular space] <=> L-Arginine [periplasm]

9. L-asparagine transport via diffusion (extracellular to periplasm) (ASNtex)
   L-Asparagine [extracellular space] <=> L-Asparagine [periplasm]

10. L-aspartate transport via diffusion (extracellular to periplasm) (ASPtex)
   L-Aspartate [extracellular space] <=> L-Aspartate [periplasm]

11. Beta-alanine transport via diffusion (extracellular to periplasm) (BALAtex)
   Beta-Alanine [extracellular space] <=> Beta-Alanine [periplasm]

12. Butanesulfonate transport via diffusion (extracellular to periplasm) (BUTSO3tex)
   Butanesulfonate [extracellular space] <=> Butanesulfonate [periplasm]
   Genes: WP_067752214.1 or WP_067752343.1

13. Butyrate transport via diffusion (extracellular to periplasm) (BUTtex)
   Butyrate (n-C4:0) [extracellular space] <=> Butyrate (n-C4:0) [periplasm]
   Genes: WP_067752214.1 or WP_067752343.1

14. Calcium (Ca+2) transport via diffusion (extracellular to periplasm) (CA2tex), EC 3.6.3.8
   Calcium [extracellular space] <=> Calcium [periplasm]
   Genes: WP_067752214.1 or WP_067752343.1

15. Cadmium (Cd+2) transport via diffusion (extracellular to periplasm) (CD2tex)
   Cadmium [extracellular space] <=> Cadmium [periplasm]
   Genes: WP_067752214.1 or WP_067752343.1

16. Chloride (Cl-1) transport via diffusion (extracellular to periplasm) (CLtex)
   Chloride [extracellular space] <=> Chloride [periplasm]
   Genes: WP_067752214.1 or WP_067752343.1

17. CO2 transport via diffusion (extracellular to periplasm) (CO2tex)
   CO2 [extracellular space] <=> CO2 [periplasm]
   Genes: WP_067752214.1 or WP_067752343.1

18. Cobalt (Co+2) transport via diffusion (extracellular to periplasm) (COBALT2tex)
   Co2+ [extracellular space] <=> Co2+ [periplasm]
   Genes: WP_067752214.1 or WP_067752343.1

19. Copper (Cu+2) transport via diffusion (extracellular to periplasm) (CU2tex)
   Cu2+ [extracellular space] <=> Cu2+ [periplasm]
   Genes: WP_067752214.1 or WP_067752343.1

20. Cytidine transport via diffusion (extracellular to periplasm) (CYTDtex)
   Cytidine [extracellular space] <=> Cytidine [periplasm]

21. D-arabinose transport via diffusion (extracellular to periplasm) (DARBtex)
   D Arabinose [extracellular space] <=> D Arabinose [periplasm]
   Genes: WP_067752554.1

22. Decanoate transport via diffusion (extracellular to periplasm) (DCAtex)
   Decanoate (n-C10:0) [extracellular space] <=> Decanoate (n-C10:0) [periplasm]

23. 2-dehydro-3-deoxy-D-gluconate transport via diffusion (extracellular to periplasm) (DDGLCNtex)
   2-Dehydro-3-deoxy-D-gluconate [extracellular space] <=> 2-Dehydro-3-deoxy-D-gluconate [periplasm]

24. D-lactate transport via diffusion (extracellular to periplasm) (D_LACtex)
   D-Lactate [extracellular space] <=> D-Lactate [periplasm]

25. D-serine transport via diffusion (extracellular to periplasm) (DSERtex)
   D-Serine [extracellular space] <=> D-Serine [periplasm]

26. Ethanesulfonate transport via diffusion (extracellular to periplasm) (ETHSO3tex)
   Ethanesulfonate [extracellular space] <=> Ethanesulfonate [periplasm]
   Genes: WP_067752214.1 or WP_067752343.1

27. Ethanol transport via diffusion (extracellular to periplasm) (ETOHtex)
   Ethanol [extracellular space] <=> Ethanol [periplasm]
   Genes: WP_067752214.1 or WP_067752343.1

28. Iron (II) transport via diffusion (extracellular to periplasm) (FE2tex)
   Fe2+ [extracellular space] <=> Fe2+ [periplasm]
   Genes: WP_067752214.1 or WP_067752343.1

29. Iron (III) transport via diffusion (extracellular to periplasm) (FE3tex)
   Fe3+ [extracellular space] <=> Fe3+ [periplasm]
   Genes: WP_067752214.1 or WP_067752343.1

30. Formamide transport via diffusion extracellular to periplasm (FOAMtex)
   Formamide [extracellular space] <=> Formamide [periplasm]

31. Formate transport via diffusion (extracellular to periplasm) (FORtex)
   Formate [extracellular space] <=> Formate [periplasm]
   Genes: WP_067752214.1 or WP_067752343.1

32. Fumarate transport via diffusion (extracellular to periplasm) (FUMtex)
   Fumarate [extracellular space] <=> Fumarate [periplasm]

33. Glycero-3-phosphocholine transport via diffusion (extracellular to periplasm) (G3PCtex)
   Sn-Glycero-3-phosphocholine [extracellular space] <=> Sn-Glycero-3-phosphocholine [periplasm]

34. Glycero-3-phosphoethanolamine transport via diffusion (extracellular to periplasm) (G3PEtex)
   Sn-Glycero-3-phosphoethanolamine [extracellular space] <=> Sn-Glycero-3-phosphoethanolamine [periplasm]

35. Glycero-3-phospho-1-inositol transport via diffusion (extracellular to periplasm) (G3PItex)
   Sn-Glycero-3-phospho-1-inositol [extracellular space] <=> Sn-Glycero-3-phospho-1-inositol [periplasm]

36. Glycerophosphserine transport via diffusion (extracellular to periplasm) (G3PStex)
   Glycerophosphoserine [extracellular space] <=> Glycerophosphoserine [periplasm]

37. D-galactonate transport via diffusion (extracellular to periplasm) (GALCTNtex)
   D-Galactonate [extracellular space] <=> D-Galactonate [periplasm]

38. D-galacturonate transport via diffusion (extracellular to periplasm) (GALURtex)
   D-Galacturonate [extracellular space] <=> D-Galacturonate [periplasm]
   Genes: WP_067752214.1 or WP_067752343.1

39. D-glucuronat transport via diffusion (extracellular to periplasm) (GLCURtex)
   D-Glucuronate [extracellular space] <=> D-Glucuronate [periplasm]
   Genes: WP_067752214.1 or WP_067752343.1

40. L-glutamine transport via diffusion (extracellular to periplasm) (GLNtex)
   L-Glutamine [extracellular space] <=> L-Glutamine [periplasm]

41. Glycerol-2-phosphate transport via diffusion (extracellular to periplasm) (GLYC2Ptex)
   Glycerol 2-phosphate [extracellular space] <=> Glycerol 2-phosphate [periplasm]

42. Glycerol transport via diffusion (extracellular to periplasm) (GLYCtex)
   Glycerol [extracellular space] <=> Glycerol [periplasm]
   Genes: WP_067752214.1 or WP_067752343.1

43. Glycine transport via diffusion (extracellular to periplasm) (GLYtex)
   Glycine [extracellular space] <=> Glycine [periplasm]

44. Guanosine transport via diffusion (extracellular to periplasm) (GSNtex)
   Guanosine [extracellular space] <=> Guanosine [periplasm]

45. H2O transport via diffusion (extracellular to periplasm) (H2Otex)
   H2O [extracellular space] <=> H2O [periplasm]
   Genes: WP_067752214.1 or WP_067752343.1 or WP_067759656.1 (can also be spontaneous)

46. Hydrogen transport via diffusion (extracellular to periplasm) (H2tex)
   H2 [extracellular space] <=> H2 [periplasm]
   Genes: WP_067752214.1 or WP_067752343.1

47. L-homoserine transport via diffusion (extracellular to periplasm) (HOMtex)
   L-Homoserine [extracellular space] <=> L-Homoserine [periplasm]

48. Proton transport via diffusion (extracellular to periplasm) (Htex)
   H+ [extracellular space] <=> H+ [periplasm]
   Genes: WP_067752214.1 or WP_067752343.1

49. Hypoxanthine transport via diffusion (extracellular to periplasm) (HYXNtex)
   Hypoxanthine [extracellular space] <=> Hypoxanthine [periplasm]
   Genes: WP_067752214.1 or WP_067752343.1

50. Citrate transport via diffusion extracellular to periplasm (ICITtex)
   Isocitrate [extracellular space] <=> Isocitrate [periplasm]

51. L-isoleucine transport via diffusion (extracellular to periplasm) (ILEtex)
   L-Isoleucine [extracellular space] <=> L-Isoleucine [periplasm]
   Genes: WP_067752214.1 or WP_067752343.1

52. Isethionate transport via diffusion (extracellular to periplasm) (ISETACtex)
   Isethionic acid [extracellular space] <=> Isethionic acid [periplasm]
   Genes: WP_067752214.1 or WP_067752343.1

53. Potassium transport via diffusion (extracellular to periplasm) (Ktex)
   Potassium [extracellular space] <=> Potassium [periplasm]
   Genes: WP_067752214.1 or WP_067752343.1

54. L-leucine transport via diffusion (extracellular to periplasm) (LEUtex)
   L-Leucine [extracellular space] <=> L-Leucine [periplasm]
   Genes: WP_067752214.1 or WP_067752343.1

55. L-lactate transport via diffusion (extracellular to periplasm) (L_LACtex)
   L-Lactate [extracellular space] <=> L-Lactate [periplasm]

56. L-lysine transport via diffusion (extracellular to periplasm) (LYStex)
   L-Lysine [extracellular space] <=> L-Lysine [periplasm]
   Genes: WP_067752214.1 or WP_067752343.1

57. D-Malate transport via diffusion (extracellular to periplasm) (MALDtex)
   D-Malate [extracellular space] <=> D-Malate [periplasm]

58. Methanol transport via diffusion (extracellular to periplasm) (MEOHtex)
   Methanol [extracellular space] <=> Methanol [periplasm]
   Genes: WP_067752214.1 or WP_067752343.1

59. L-methionine transport via diffusion (extracellular to periplasm) (METtex)
   L-Methionine [extracellular space] <=> L-Methionine [periplasm]

60. Magnesium (Mg+2) transport via diffusion (extracellular to periplasm) (MG2tex)
   Magnesium [extracellular space] <=> Magnesium [periplasm]
   Genes: WP_067752214.1 or WP_067752343.1

61. Manganese (Mn+2) transport via diffusion (extracellular to periplasm) (MNtex)
   Mn2+ [extracellular space] <=> Mn2+ [periplasm]
   Genes: WP_067752214.1 or WP_067752343.1

62. Molybdate transport via diffusion (extracellular to periplasm) (MOBDtex)
   Molybdate [extracellular space] <=> Molybdate [periplasm]
   Genes: WP_067752214.1 or WP_067752343.1

63. Methanesulfonate transport via diffusion (extracellular to periplasm) (MSO3tex)
   Methanesulfonate [extracellular space] <=> Methanesulfonate [periplasm]
   Genes: WP_067752214.1 or WP_067752343.1

64. Nitrious oxide transport via diffusion (extracellular to periplasm) (N2Otex)
   Nitrous oxide [extracellular space] <=> Nitrous oxide [periplasm]

65. Sodium transport via diffusion (extracellular to periplasm) (NAtex)
   Sodium [extracellular space] <=> Sodium [periplasm]
   Genes: WP_067752214.1 or WP_067752343.1

66. Ammonia transport via diffusion (extracellular to periplasm) (NH4tex)
   Ammonium [extracellular space] <=> Ammonium [periplasm]
   Genes: WP_067752214.1 or WP_067752343.1 (can also be spontaneous)

67. Nickel transport via diffusion (extracellular to periplasm) (NI2tex)
   Nickel [extracellular space] <=> Nickel [periplasm]
   Genes: WP_067752214.1 or WP_067752343.1

68. Nitrite transport via diffusion (extracellular to periplasm) (NO2tex)
   Nitrite [extracellular space] <=> Nitrite [periplasm]
   Genes: WP_067752214.1 or WP_067752343.1

69. Nitrate transport via diffusion (extracellular to periplasm) (NO3tex)
   Nitrate [extracellular space] <=> Nitrate [periplasm]
   Genes: WP_067752214.1 or WP_067752343.1

70. Oxaloacetate transport via diffusion extracellular to periplasm (OAAtex), EC 5.3.2.2
   Oxaloacetate [extracellular space] <=> Oxaloacetate [periplasm]

71. Octanoate transport via diffusion (extracellular to periplasm) (OCTAtex)
   Octanoate (n-C8:0) [extracellular space] <=> Octanoate (n-C8:0) [periplasm]

72. Orotate transport via diffusion (extracellular to periplasm) (OROTtex)
   Orotate [extracellular space] <=> Orotate [periplasm]

73. L-phenylalanine transport via diffusion (extracellular to periplasm) (PHEtex)
   L-Phenylalanine [extracellular space] <=> L-Phenylalanine [periplasm]

74. Phosphate transport via diffusion (extracellular to periplasm) (PItex)
   Phosphate [extracellular space] <=> Phosphate [periplasm]
   Genes: WP_067752214.1 or WP_067752343.1

75. Propionate transport via diffusion (PPAtex)
   Propionate (n-C3:0) [extracellular space] <=> Propionate (n-C3:0) [periplasm]
   Genes: WP_067752214.1 or WP_067752343.1

76. L-Prolinylglycine transport via diffusion (extracellular to periplasm) (PROGLYtex)
   L-Prolinylglycine [extracellular space] <=> L-Prolinylglycine [periplasm]

77. Pyruvate transport via diffusion (extracellular to periplasm) (PYRtex)
   Pyruvate [extracellular space] <=> Pyruvate [periplasm]
   Genes: WP_067752214.1 or WP_067752343.1

78. Sulfite transport via diffusion (extracellular to periplasm) (SO3tex)
   Sulfite [extracellular space] <=> Sulfite [periplasm]
   Genes: WP_067752214.1 or WP_067752343.1

79. Sulfate transport via diffusion (extracellular to periplasm) (SO4tex)
   Sulfate [extracellular space] <=> Sulfate [periplasm]
   Genes: WP_067752214.1 or WP_067752343.1

80. Sulfoaceate transport via diffusion (extracellular to periplasm) (SULFACtex)
   Sulfoacetate [extracellular space] <=> Sulfoacetate [periplasm]
   Genes: WP_067752214.1 or WP_067752343.1

81. Taurine transport via diffusion (extracellular to periplasm) (TAURtex)
   Taurine [extracellular space] <=> Taurine [periplasm]
   Genes: WP_067752214.1 or WP_067752343.1

82. Trehalose transport via diffusion (extracellular to periplasm) (TREtex)
   Trehalose [extracellular space] <=> Trehalose [periplasm]

83. L-tryptophan transport via diffusion (extracellular to periplasm) (TRPtex)
   L-Tryptophan [extracellular space] <=> L-Tryptophan [periplasm]

84. Thiosulfate transport via diffusion (extracellular to periplasm) (TSULtex)
   Thiosulfate [extracellular space] <=> Thiosulfate [periplasm]
   Genes: WP_067752214.1 or WP_067752343.1

85. Uracil transport via diffusion (extracellular to periplasm) (URAtex)
   Uracil [extracellular space] <=> Uracil [periplasm]

86. L-valine transport via diffusion (extracellular to periplasm) (VALtex)
   L-Valine [extracellular space] <=> L-Valine [periplasm]
   Genes: WP_067752214.1 or WP_067752343.1

87. L-xylulose transport via diffusion (extracellular to periplasm) (XYLUtex)
   L-Xylulose [extracellular space] <=> L-Xylulose [periplasm]

88. Zinc (Zn+2) transport via diffusion (extracellular to periplasm) (Zn2tex)
   Zinc [extracellular space] <=> Zinc [periplasm]
   Genes: WP_067752214.1 or WP_067752343.1

Genes: WP_067752214.1, WP_067752343.1, WP_067752554.1, WP_067759656.1